S-adenosyl-L-methionine biosynthesis in Aspergillus campestris IBT 28561

Class: Amino-acid biosynthesis. Proteins placed by automatic annotation (unreviewed entries).

Sub-pathway: S-adenosyl-L-methionine from L-methionine
Step 1 of 1: methionine adenosyltransferase (EC 2.5.1.6). Genes: P168DRAFT_234435 (A0A2I1D472), P168DRAFT_324978 (A0A2I1DCJ6)
  L-methionine + ATP + H2O = S-adenosyl-L-methionine + phosphate + diphosphate [RHEA:21080]

Not placed at a step:
Other members. Genes: P168DRAFT_278258 (A0A2I1DFP0)
